Malonyl-CoA biosynthesis in Pannonibacter phragmitetus

Class: Lipid metabolism. Proteins placed by automatic annotation (unreviewed entries).

Sub-pathway: malonyl-CoA from acetyl-CoA
Step 1 of 1: biotin carboxylase (EC 6.3.4.14). Genes: APZ00_17335 (A0A0L0IZS0)
  N(6)-biotinyl-L-lysyl-[protein] + hydrogencarbonate + ATP = N(6)-carboxybiotinyl-L-lysyl-[protein] + ADP + phosphate + H(+) [RHEA:13501]
Step 1 of 1: acetyl-CoA carboxytransferase (EC 2.1.3.15). Genes: accA (APZ00_07705, A0A0L0IX50), accD (APZ00_06390, A0A0U3PRK7)
  N(6)-carboxybiotinyl-L-lysyl-[protein] + acetyl-CoA = N(6)-biotinyl-L-lysyl-[protein] + malonyl-CoA [RHEA:54728]
